DTTP biosynthesis in Lentilactobacillus farraginis DSM 18382 = JCM 14108

Class: Pyrimidine metabolism. Proteins placed by automatic annotation (unreviewed entries).

Member: thymidylate synthase (EC 2.1.1.45). Genes: thyA (FD41_GL000466, X0P9F2)
  dUMP + (6R)-5,10-methylene-5,6,7,8-tetrahydrofolate = 7,8-dihydrofolate + dTMP [RHEA:12104]
